Organism: Rhizorhapis suberifaciens. Proteins placed by automatic annotation (unreviewed entries).

Sub-pathway: menaquinol from 1,4-dihydroxy-2-naphthoate
Step 2 of 2: demethylmenaquinone methyltransferase (EC 2.1.1.163); 2-methoxy-6-polyprenyl-1,4-benzoquinol methylase (EC 2.1.1.201). Genes: ubiE (HNQ99_003227, A0A840HZ09)
  a 2-demethylmenaquinol + S-adenosyl-L-methionine = a menaquinol + S-adenosyl-L-homocysteine + H(+) [RHEA:42640]
  a 2-methoxy-6-(all-trans-polyprenyl)benzene-1,4-diol + S-adenosyl-L-methionine = a 5-methoxy-2-methyl-3-(all-trans-polyprenyl)benzene-1,4-diol + S-adenosyl-L-homocysteine + H(+) [RHEA:28286]

Pathway: menaquinone biosynthesis (quinol/quinone metabolism) in Rhizorhapis suberifaciens.
